FMN biosynthesis in Corynebacterium mycetoides

Class: Cofactor biosynthesis. Proteins placed by automatic annotation (unreviewed entries).

Sub-pathway: FMN from riboflavin (ATP route)
Step 1 of 1: riboflavin kinase (EC 2.7.1.26); FAD synthase (EC 2.7.7.2). Genes: SAMN04488535_0790 (A0A1G9MYT7)
  riboflavin + ATP = FMN + ADP + H(+) [RHEA:14357]
  FMN + ATP + H(+) = FAD + diphosphate [RHEA:17237]
